Pathway: Vitamin B6 metabolism - Anaeromyxobacter paludicola
KEGG pathway apau00750
Organism: Anaeromyxobacter paludicola (Prokaryotes > Bacteria > Myxococcota > Anaeromyxobacter)
Derived from the reference map by orthology, which does not show that the pathway is active here.
Class: Metabolism > Metabolism of cofactors and vitamins

Reactions:
- O-Phospho-4-hydroxy-L-threonine => 2-Amino-3-oxo-4-phosphonooxybutyrate. O-Phospho-4-hydroxy-L-threonine + NAD+ <=> 2-Amino-3-oxo-4-phosphonooxybutyrate + NADH + H+ (R05681, EC 1.1.1.262). Catalysed by 4-hydroxythreonine-4-phosphate dehydrogenase: pdxA (AMPC_28070).
- 2-Amino-3-oxo-4-phosphonooxybutyrate => 3-Amino-2-oxopropyl phosphate. 2-Amino-3-oxo-4-phosphonooxybutyrate <=> 3-Amino-2-oxopropyl phosphate + CO2 (R07406, EC 1.1.1.262). Catalysed by 4-hydroxythreonine-4-phosphate dehydrogenase: pdxA.
- 3-Amino-2-oxopropyl phosphate => Pyridoxine phosphate. 3-Amino-2-oxopropyl phosphate + 1-Deoxy-D-xylulose 5-phosphate <=> Pyridoxine phosphate + Orthophosphate + 2 H2O (R05838, EC 2.6.99.2). Catalysed by pyridoxine 5-phosphate synthase: pdxJ (AMPC_09620).
- O-Phospho-4-hydroxy-L-threonine => 4-Hydroxy-L-threonine. O-Phospho-4-hydroxy-L-threonine + H2O <=> 4-Hydroxy-L-threonine + Orthophosphate (R05086, EC 4.2.3.1). Catalysed by threonine synthase: AMPC_07830.
